1816693.3 (emmamglass/ProbioticsAndWomensHealth): Tryptophan metabolism
Organism: Bacillus massiliglaciei
13 reactions and 20 genes.
The model file names no subsystems; reactions are grouped by the subsystem or pathway that their identifiers have in BiGG, VMH, KEGG or MetaCyc, so a group may be only a fragment of its pathway.
The model names genes by KEGG entries, such as rsa:RSal33209_0845. These are probably homologs, not this organism's own genes.

1. Hydorogen-peroxide:hydrogen-peroxide oxidoreductase, EC 1.11.1.21, 1.11.1.6
   2 3-Hydroxyanthranilate + 4 O2 -> 2 O2- + Cinnavalininate + 2 H2O2 + 2 H+  (cytosol)
   Genes: rsa:RSal33209_0845 or spor:SporoP33_08285 or bsj:UP17_24850 or bmur:ABE28_023615 or pasa:BAOM_4421 or pasa:BAOM_3343

2. Indole Acetamide Hydrolase, EC 3.5.1.4
   Indole-3-acetamide + H2O -> Indoleacetate + NH3  (cytosol)
   Genes: lagg:B0E33_10030 or vei:Veis_0353 or ptb:DER53_03820 or ntr:B0W44_08300 or pnp:IJ22_40090

3. Indole-3-acetaldehyde:NAD+ oxidoreductase, EC 1.2.1.3
   Indoleacetaldehyde + H2O + NAD <-> NADH + 2 H+ + Indoleacetate  (cytosol)
   Genes: bsj:UP17_06420 or bmur:ABE28_022210

4. 2-Amino-3-carboxymuconate semialdehyde carboxy-lyase, EC 4.1.1.45
   2-Amino-3-carboxymuconate semialdehyde + H+ -> CO2 + 2-Aminomuconate semialdehyde  (cytosol)
   Genes: ntm:BTDUT50_14575

5. 2-Aminomuconate semialdehyde:NAD+ 6-oxidoreductase, EC 1.2.1.32
   2-Aminomuconate semialdehyde + H2O + NAD <-> o-Aminomuconate + NADH + 2 H+  (cytosol)
   Genes: ntm:BTDUT50_14565

6. 2-Aminomuconate Aminohydrolase, EC 3.5.99.5
   H2O + o-Aminomuconate -> NH3 + 4-Oxalocrotonate  (cytosol)
   Genes: sufl:FIL70_14010

7. 5-Hydroxyindoleacetaldehyde:NAD+ oxidoreductase, EC 1.2.1.3
   5-Hydroxyindoleacetaldehyde + H2O + NAD <-> 5-Hydroxyindoleacetate + NADH + 2 H+  (cytosol)
   Genes: bsj:UP17_06420 or bmur:ABE28_022210

8. Acetyl-CoA:aralkylamine N-acetyltransferase, EC 2.3.1.87
   Serotonin + Acetyl-CoA -> N-Acetylserotonin + CoA + H+  (cytosol)
   Genes: eame:GXP68_21665

9. Arylformamidase, EC 3.5.1.9
   N-Formylkynurenine + H2O <-> L-Kynurenine + Formate + H+  (cytosol)
   Genes: actw:F7P10_34645

10. Aryl-formylamine amidohydrolase, EC 3.5.1.9
   5-Hydroxy-N-formylkynurenine + H2O <-> 5-Hydroxykynurenine + Formate + H+  (cytosol)
   Genes: actw:F7P10_34645

11. N-Formylanthranilate amidohydrolase, EC 3.5.1.9
   Formylanthranilate + H2O <-> Formate + H+ + Anthranilate  (cytosol)
   Genes: actw:F7P10_34645

12. 2-Aminophenol:Oxygen Oxidoreductase (Dimerizing), EC 1.10.3.4
   4 o-Aminophenol + 3 O2 -> 2 Isophenoxazine + 6 H2O  (cytosol)
   Genes: shy:SHJG_7149

13. 2-Oxoadipate Dehydrogenase Complex, EC 1.2.4.2, 1.8.1.4, 2.3.1.61
   NAD + CoA + 2-Oxoadipate <-> NADH + CO2 + Glutaryl-CoA  (cytosol)
   Genes: pbut:DTO10_01180